One subsystem of AGORA2 Intestinimonas massiliensis DSM 100417, a genome-scale metabolic model of Intestinimonas massiliensis DSM 100417, version 2.01: 3 reactions and 3 genes.
Reactions are grouped by the subsystem they have in other AGORA2 strains.

reaction | equation | compartment | EC | gene rule | PMID
biotin-[acetyl-CoA-carboxylase] ligase, irreversible | Biotinyl-5-AMP + Diphosphate → ATP + Biotin + H+ | cytoplasm | 6.2.1.11, 6.3.4.9, 6.3.4.10, 6.3.4.11, 6.3.4.15 | BN2154_RS13915 | -
Holocarboxylase Synthestase (Biotin Protein Ligase) | Apocarboxylase (Lys residue) + Biotinyl-5-AMP → AMP + Holocarboxylase (biotin covalent bound to Lys residue of apoC) + H+ | cytoplasm | - | BN2154_RS13915 | -
biotin-carboxyl-carrier-protein:carbon-dioxide ligase (ADP-forming) | Holocarboxylase (biotin covalent bound to Lys residue of apoC) + ATP + Bicarbonate → ADP + Carboxybiotin-carboxyl-carrier protein + H+ + phosphate | cytoplasm | - | BN2154_RS05030 and BN2154_RS05035 and BN2154_RS13915 | -

Subsystem: Biotin metabolism